Urea cycle in Pullulanibacillus camelliae

Class: Nitrogen metabolism. Proteins placed by automatic annotation (unreviewed entries).

Sub-pathway: L-ornithine and urea from L-arginine
Step 1 of 1: arginase (EC 3.5.3.1). Genes: rocF (GCM10011391_38320, A0A8J3E0X0)
  L-arginine + H2O = urea + L-ornithine [RHEA:20569]
